# Ribosome - Laccaria bicolor
KEGG pathway lbc03010
Organism: Laccaria bicolor (Eukaryotes > Fungi > Basidiomycetes > Agaricomycetes)
Genes are placed on KEGG's reference pathway by orthology. The organism may not use every step.
Class: Genetic Information Processing > Translation

[Genes]
* LACBIDRAFT_189049: 40S ribosomal protein S0 [K02998]
* LACBIDRAFT_192550: 40S ribosomal protein S2 [K02981]
* LACBIDRAFT_192584: 40S ribosomal protein S3 [K02985]
* LACBIDRAFT_183045: 40S ribosomal protein S1 [K02984]
* LACBIDRAFT_182086: 40S ribosomal protein S4 [K02987]
* LACBIDRAFT_184639: 40S ribosomal protein S5 [K02989]
* LACBIDRAFT_295206: 40S ribosomal protein S6 [K02991]
* LACBIDRAFT_186109: 40S ribosomal protein S7 [K02993]
* LACBIDRAFT_190306: 40S ribosomal protein S8 [K02995]
* LACBIDRAFT_243109: 40S ribosomal protein S9 [K02997]
* LACBIDRAFT_290699: 40S ribosomal protein S9 [K02997]
* LACBIDRAFT_163607: 40S ribosomal protein S10 [K02947]
* LACBIDRAFT_255993: 40S ribosomal protein S10 [K02947]
* LACBIDRAFT_297944: 40S ribosomal protein S10 [K02947]
* LACBIDRAFT_291467: 40S ribosomal protein S11 [K02949]
* LACBIDRAFT_183186: 40S ribosomal protein S12 [K02951]
* LACBIDRAFT_191503: 40S ribosomal protein S13 [K02953]
* LACBIDRAFT_184206: 40S ribosomal protein S14 [K02955]
* LACBIDRAFT_305539: 40S ribosomal protein S15 [K02958]
* LACBIDRAFT_176101: 40S ribosomal protein S16 [K02960]
* LACBIDRAFT_192547: 40S ribosomal protein S18 [K02964]
* LACBIDRAFT_292507: 40S ribosomal protein S19 [K02966]
* LACBIDRAFT_292573: 40S ribosomal protein S21 [K02971]
* LACBIDRAFT_189243: 40S ribosomal protein S23 [K02973]
* LACBIDRAFT_242757: 40S ribosomal protein S24 [K02974]
* LACBIDRAFT_150287: 40S ribosomal protein S25 [K02975]
* LbRPS27 (LACBIDRAFT_122879): 40S ribosomal protein S27 [K02978]
* LACBIDRAFT_238685: ubiquitin [K02977]
* LACBIDRAFT_253518: ubiquitin [K02977]
* LACBIDRAFT_290725: ubiquitin-40S ribosomal protein S31 fusion protein [K02977]
* LACBIDRAFT_229120: 40S ribosomal protein S28 [K02979]
* LACBIDRAFT_122853: 40S ribosomal protein S29 [K02980]
* LACBIDRAFT_303783: 40S ribosomal protein S30 [K02983]
* LACBIDRAFT_161454: mitochondrial 37S ribosomal protein MRP4 [K02967]
* LACBIDRAFT_168158: hypothetical protein [K02988]
* LACBIDRAFT_319863: hypothetical protein [K02990]
* LACBIDRAFT_147357: hypothetical protein [K02992]
* LACBIDRAFT_162354: hypothetical protein [K02992]
* LACBIDRAFT_186793: mitochondrial 37S ribosomal protein MRPS8 [K02994]
* LACBIDRAFT_162985: hypothetical protein [K02946]
* LACBIDRAFT_162795: mitochondrial 37S ribosomal protein YmS18 [K02948]
* LACBIDRAFT_169220: putative mitochondrial 37S ribosomal protein MRPS12 [K02950]
* LACBIDRAFT_181913: hypothetical protein [K02952]
* LACBIDRAFT_172261: mitochondrial 37S ribosomal protein MRP2 [K02954]
* LACBIDRAFT_293975: hypothetical protein [K02956]
* LACBIDRAFT_300563: hypothetical protein [K02959]
* LACBIDRAFT_231169: hypothetical protein [K02963]
* LACBIDRAFT_123000: mitochondrial 37S ribosomal protein RSM19 [K02965]
* LACBIDRAFT_123064: mitochondrial 37S ribosomal protein RSM19 [K02965]
* LACBIDRAFT_315126: mitochondrial 37S ribosomal protein RSM19 [K02965]
* LACBIDRAFT_327445: hypothetical protein [K17404]
* LACBIDRAFT_192736: hypothetical protein [K17408]
* LACBIDRAFT_317240: hypothetical protein [K17411]
* LACBIDRAFT_315900: hypothetical protein [K27290]
* LACBIDRAFT_292250: hypothetical protein [K17415]
* LACBIDRAFT_294900: hypothetical protein [K17417]
* LACBIDRAFT_180449: 60S ribosomal protein L3 [K02925]
* LACBIDRAFT_178618: 60S ribosomal protein L4 [K02930]
* LACBIDRAFT_182940: 60S ribosomal protein L5 [K02932]
* LACBIDRAFT_292925: 60S ribosomal protein L6 [K02934]
* LACBIDRAFT_292327: 60S ribosomal protein L7 [K02937]
* LACBIDRAFT_237670: 60S ribosomal protein L8 [K02936]
* LACBIDRAFT_252413: 60S ribosomal protein L8 [K02936]
* LACBIDRAFT_303186: hypothetical protein [K02936]
* LACBIDRAFT_316579: 60S ribosomal protein L8 [K02936]
* LACBIDRAFT_191248: 60S ribosomal protein L2 [K02938]
* LACBIDRAFT_311930: 60S ribosomal protein L9 [K02940]
* LACBIDRAFT_192765: 60S ribosomal protein L10 [K02866]
* LACBIDRAFT_294417: 60S ribosomal protein L1 [K02865]
* LACBIDRAFT_182408: 60S ribosomal protein L11 [K02868]
* LACBIDRAFT_294076: 60S ribosomal protein L12 [K02870]
* LACBIDRAFT_243755: 60S ribosomal protein L13 [K02873]
* LACBIDRAFT_192404: 60S ribosomal protein L16 [K02872]
* LACBIDRAFT_186244: 60S ribosomal protein L14 [K02875]
* LACBIDRAFT_240091: 60S ribosomal protein L14 [K02875]
* LACBIDRAFT_240096: 60S ribosomal protein L14 [K02875]
* LACBIDRAFT_290660: 60S ribosomal protein L15 [K02877]
* LACBIDRAFT_309181: 60S ribosomal protein L17 [K02880]
* LACBIDRAFT_320115: 60S ribosomal protein L18 [K02883]
* LACBIDRAFT_192674: 60S ribosomal protein L20 [K02882]
* LACBIDRAFT_186351: 60S ribosomal protein L19 [K02885]
* LACBIDRAFT_181769: 60S ribosomal protein L21 [K02889]
* LACBIDRAFT_320590: 60S ribosomal protein L22 [K02891]
* LACBIDRAFT_186549: 60S ribosomal protein L23 [K02894]
* LACBIDRAFT_254466: 60S ribosomal protein L25 [K02893]
* LACBIDRAFT_182124: ribosome biogenesis protein RLP24 [K02896]
* LACBIDRAFT_312775: 60S ribosomal protein L24 [K02896]
* LACBIDRAFT_292339: 60S ribosomal protein L26 [K02898]
* LACBIDRAFT_192592: 60S ribosomal protein L27 [K02901]
* LACBIDRAFT_185073: 60S ribosomal protein L28 [K02900]
* LACBIDRAFT_291819: hypothetical protein [K02903]
* LACBIDRAFT_303686: 60S ribosomal protein L29 [K02905]
* LACBIDRAFT_185470: 60S ribosomal protein L30 [K02908]
* LACBIDRAFT_185678: 60S ribosomal protein L31 [K02910]
* LACBIDRAFT_192399: 60S ribosomal protein L32 [K02912]
* LACBIDRAFT_191366: 60S ribosomal protein L34 [K02915]
* LACBIDRAFT_188803: 60S ribosomal protein L35 [K02918]
* LACBIDRAFT_179015: 60S ribosomal protein L33 [K02917]
* LACBIDRAFT_183112: 60S ribosomal protein L36 [K02920]
* LACBIDRAFT_295367: 60S ribosomal protein L37 [K02922]
* LACBIDRAFT_188072: 60S ribosomal protein L43 [K02921]
* LACBIDRAFT_150531: 60S ribosomal protein L38 [K02923]
* LACBIDRAFT_314121: 60S ribosomal protein L39 [K02924]
* LACBIDRAFT_234612: ubiquitin [K02927]
* LACBIDRAFT_238699: hypothetical protein [K02927]
* LACBIDRAFT_310126: 60S ribosomal protein L42 [K02929]
* LACBIDRAFT_294204: 60S acidic ribosomal protein P0 [K02941]
* LACBIDRAFT_192214: 60S acidic ribosomal protein P1 [K02942]
* LACBIDRAFT_295176: 60S acidic ribosomal protein P1 [K02942]
* LACBIDRAFT_229443: 60S acidic ribosomal protein P2 [K02943]
* LACBIDRAFT_301256: mitochondrial 54S ribosomal protein MRPL1 [K02863]
* LACBIDRAFT_242914: mitochondrial 54S ribosomal protein RML2 [K02886]
* LACBIDRAFT_192472: mitochondrial 54S ribosomal protein YmL9 [K02906]
* LACBIDRAFT_300600: mitochondrial 54S ribosomal protein YmL6 [K02926]
* LACBIDRAFT_153696: mitochondrial 54S ribosomal protein YmL7/YmL5 [K02931]
* LACBIDRAFT_245351: mitochondrial 54S ribosomal protein YmL16 [K02933]
* LACBIDRAFT_292977: mitochondrial 54S ribosomal protein YmL19 [K02867]
* LACBIDRAFT_309639: putative mitochondrial 54S ribosomal protein MNP1 [K02935]
* LACBIDRAFT_188597: mitochondrial 54S ribosomal protein YmL23 [K02871]
* LACBIDRAFT_325078: hypothetical protein [K02876]
* LACBIDRAFT_243331: hypothetical protein [K02879]
* LACBIDRAFT_176778: hypothetical protein [K02884]
* LACBIDRAFT_229249: hypothetical protein [K02888]
* LACBIDRAFT_311777: mitochondrial 50S ribosomal protein L22 [K02890]
* LACBIDRAFT_163947: hypothetical protein [K02892]
* LACBIDRAFT_238794: mitochondrial 54S ribosomal protein YmL2 [K02899]
* LACBIDRAFT_319141: hypothetical protein [K02902]
* LACBIDRAFT_318905: hypothetical protein [K02907]
* LACBIDRAFT_300691: hypothetical protein [K02911]
* LACBIDRAFT_312583: mitochondrial 54S ribosomal protein YmL39 [K02913]
* LACBIDRAFT_150208: hypothetical protein [K02914]
* LACBIDRAFT_243094: hypothetical protein [K02919]
* LACBIDRAFT_149313: hypothetical protein [K17421]
* LACBIDRAFT_305487: hypothetical protein [K17422]
* LACBIDRAFT_243689: mitochondrial 54S ribosomal protein MRPL51 [K17424]
* LACBIDRAFT_305570: mitochondrial 54S ribosomal protein YmL3 [K17425; EC 3.1.26.-]
* LACBIDRAFT_293507: mitochondrial 54S ribosomal protein YmL17/YmL30 [K17427]
* LACBIDRAFT_316055: hypothetical protein [K17430]
* LACBIDRAFT_307502: hypothetical protein [K17435]
* LACBIDRAFT_306403: hypothetical protein [K15033; EC 3.1.1.29]
* LACBIDRAFT_330957: hypothetical protein [K15033; EC 3.1.1.29]
* LACBIDRAFT_292695: hypothetical protein [K17438]
* LACBIDRAFT_306808: hypothetical protein [K17438]
* LACBIDRAFT_295521: hypothetical protein [K17439]
